Organism: Manacus vitellinus. Proteins placed by automatic annotation (unreviewed entries).

Sub-pathway: AMP from IMP
Step 2 of 2: adenylosuccinate lyase (EC 4.3.2.2). Genes: N305_13997 (A0A093SXP8)
  N(6)-(1,2-dicarboxyethyl)-AMP = fumarate + AMP [RHEA:16853]
  (2S)-2-[5-amino-1-(5-phospho-beta-D-ribosyl)imidazole-4-carboxamido]succinate = 5-amino-1-(5-phospho-beta-D-ribosyl)imidazole-4-carboxamide + fumarate [RHEA:23920]

Pathway: AMP biosynthesis via de novo pathway (purine metabolism) in Manacus vitellinus.
